L-arginine biosynthesis in Deinococcus arcticus

Class: Amino-acid biosynthesis. Proteins placed by automatic annotation (unreviewed entries).

Sub-pathway: N(2)-acetyl-L-ornithine from L-glutamate
Step 1 of 4: amino-acid N-acetyltransferase (EC 2.3.1.1); glutamate N-acetyltransferase (EC 2.3.1.35). Genes: argJ (C8263_02935, A0A2T3WBW6)
  L-glutamate + acetyl-CoA = N-acetyl-L-glutamate + CoA + H(+) [RHEA:24292]
  N(2)-acetyl-L-ornithine + L-glutamate = N-acetyl-L-glutamate + L-ornithine [RHEA:15349]
Step 2 of 4: acetylglutamate kinase (EC 2.7.2.8). Genes: argB (C8263_09600, A0A2T3W7T0)
  N-acetyl-L-glutamate + ATP = N-acetyl-L-glutamyl 5-phosphate + ADP [RHEA:14629]
Step 3 of 4: N-acetyl-gamma-glutamyl-phosphate reductase (EC 1.2.1.38). Genes: argC (C8263_10685, A0A2T3W7I1)
  N-acetyl-L-glutamate 5-semialdehyde + phosphate + NADP(+) = N-acetyl-L-glutamyl 5-phosphate + NADPH + H(+) [RHEA:21588]
Step 4 of 4: acetylornithine transaminase (EC 2.6.1.11). Genes: argD (C8263_08765, A0A2T3W8C0)
  N(2)-acetyl-L-ornithine + 2-oxoglutarate = N-acetyl-L-glutamate 5-semialdehyde + L-glutamate [RHEA:18049]

Sub-pathway: carbamoyl phosphate from bicarbonate
Step 1 of 1: carbamoyl-phosphate synthase (glutamine-hydrolyzing) (EC 6.3.5.5). Genes: carA (C8263_06065, A0A2T3WA66)
  hydrogencarbonate + L-glutamine + 2 ATP + H2O = carbamoyl phosphate + L-glutamate + 2 ADP + phosphate + 2 H(+) [RHEA:18633]
  L-glutamine + H2O = L-glutamate + NH4(+) [RHEA:15889]
Step 1 of 1: carbamoyl-phosphate synthase (glutamine-hydrolyzing) (EC 6.3.5.5); carbamoyl-phosphate synthase (ammonia) (EC 6.3.4.16). Genes: carB (C8263_06140, A0A2T3WAF5)
  hydrogencarbonate + L-glutamine + 2 ATP + H2O = carbamoyl phosphate + L-glutamate + 2 ADP + phosphate + 2 H(+) [RHEA:18633]
  hydrogencarbonate + NH4(+) + 2 ATP = carbamoyl phosphate + 2 ADP + phosphate + 2 H(+) [RHEA:18029]

Sub-pathway: L-arginine from L-ornithine and carbamoyl phosphate
Step 2 of 3: argininosuccinate synthase (EC 6.3.4.5). Genes: argG (C8263_06115, A0A2T3WA69)
  L-citrulline + L-aspartate + ATP = 2-(N(omega)-L-arginino)succinate + AMP + diphosphate + H(+) [RHEA:10932]
Step 3 of 3: argininosuccinate lyase (EC 4.3.2.1). Genes: argH (C8263_06095, A0A2T3WA80)
  2-(N(omega)-L-arginino)succinate = fumarate + L-arginine [RHEA:24020]

Not placed at a step:
Other members. Genes: argR (C8263_10985, A0A2T3W6W3)
